A KEGG organism pathway
Organism: Annamia dubia NIES-4383
Projected from a reference pathway through KEGG orthologs, so not all of it need apply to this organism.
Only part of this genome's gene assignments is listed here.

[Reactions]
  6-Thioxanthine 5'-monophosphate => 6-Thioguanosine monophosphate. 6-Thioxanthine 5'-monophosphate + ATP + L-Glutamine + H2O <=> 6-Thioguanosine monophosphate + AMP + Diphosphate + L-Glutamate (R08244, EC 6.3.5.2). Catalysed by GMP synthase (glutamine-hydrolysing): guaA (Anndu_22610).

This pathway is Drug metabolism - other enzymes - Annamia dubia NIES-4383.
KEGG pathway adq00983
Class: Metabolism > Xenobiotics biodegradation and metabolism
